Pantothenate and CoA biosynthesis - Lepisosteus oculatus (spotted gar)
KEGG pathway loc00770
Organism: Lepisosteus oculatus (spotted gar) (Eukaryotes > Animals > Fishes > other Actinopterygii)
Projected from a reference pathway through KEGG orthologs, so not all of it need apply to this organism.
Class: Metabolism > Metabolism of cofactors and vitamins

Coenzyme A biosynthesis, pantothenate => CoA (module M00120, complete in this genome)
(1) Pantothenate => D-4'-Phosphopantothenate. ATP + Pantothenate <=> ADP + D-4'-Phosphopantothenate (R03018, EC 2.7.1.33). Catalysed by type II pantothenate kinase: 102686819, pank1a (102688138), pank2 (102697416).
(2) D-4'-Phosphopantothenate => (R)-4'-Phosphopantothenoyl-L-cysteine. ATP + D-4'-Phosphopantothenate + L-Cysteine <=> AMP + Diphosphate + (R)-4'-Phosphopantothenoyl-L-cysteine (R04230, EC 6.3.2.51). Catalysed by phosphopantothenate---cysteine ligase (ATP): ppcs (102690568).
(3) (R)-4'-Phosphopantothenoyl-L-cysteine => Pantetheine 4'-phosphate. (R)-4'-Phosphopantothenoyl-L-cysteine <=> Pantetheine 4'-phosphate + CO2 (R03269, EC 4.1.1.36). Catalysed by phosphopantothenoylcysteine decarboxylase: ppcdc (102684396).
(4) Pantetheine 4'-phosphate <=> Dephospho-CoA. ATP + Pantetheine 4'-phosphate <=> Diphosphate + Dephospho-CoA (R03035, EC 2.7.7.3). Catalysed by phosphopantetheine adenylyltransferase / dephospho-CoA kinase: coasy (102694112).
(5) Dephospho-CoA => CoA. ATP + Dephospho-CoA <=> ADP + CoA (R00130, EC 2.7.1.24). Catalysed by dephospho-CoA kinase: dcakd (102691358); phosphopantetheine adenylyltransferase / dephospho-CoA kinase: coasy.

Pyrimidine degradation, uracil => beta-alanine, thymine => 3-aminoisobutanoate (module M00046, complete in this genome)
(1) Uracil <=> 5,6-Dihydrouracil. 5,6-Dihydrouracil + NADP+ <=> Uracil + NADPH + H+ (R00978, EC 1.3.1.2). Catalysed by dihydropyrimidine dehydrogenase (NADP+): dpyd (102688311).
(2) 5,6-Dihydrouracil => 3-Ureidopropionate. 5,6-Dihydrouracil + H2O <=> 3-Ureidopropionate (R02269, EC 3.5.2.2). Catalysed by dihydropyrimidinase: dpys (102691627).
(3) 3-Ureidopropionate => beta-Alanine. 3-Ureidopropionate + H2O <=> beta-Alanine + CO2 + Ammonia (R00905, EC 3.5.1.6). Catalysed by beta-ureidopropionase: upb1 (102693919).
(4) New starting compound: Thymine => (R)-5,6-Dihydrothymine. (R)-5,6-Dihydrothymine + NADP+ <=> Thymine + NADPH + H+ (R01415, EC 1.3.1.2). Catalysed by dihydropyrimidine dehydrogenase (NADP+): dpyd.
(5) (R)-5,6-Dihydrothymine => (R)-3-Ureidoisobutyrate. (R)-5,6-Dihydrothymine + H2O <=> (R)-3-Ureidoisobutyrate (R03055, EC 3.5.2.2). Catalysed by dihydropyrimidinase: dpys.
(6) (R)-3-Ureidoisobutyrate => (R)-3-Amino-2-methylpropanoate. (R)-3-Ureidoisobutyrate + H2O <=> (R)-3-Amino-2-methylpropanoate + CO2 + Ammonia (R04666, EC 3.5.1.6). Catalysed by beta-ureidopropionase: upb1.

Further reactions
L-Valine <=> 3-Methyl-2-oxobutanoic acid. L-Valine + 2-Oxoglutarate <=> 3-Methyl-2-oxobutanoic acid + L-Glutamate (R01214, EC 2.6.1.42). Catalysed by branched-chain amino acid aminotransferase: bcat1 (102684535).
L-Aspartate => beta-Alanine. L-Aspartate <=> beta-Alanine + CO2 (R00489, EC 4.1.1.11). Catalysed by sulfinoalanine decarboxylase / aspartate 1-decarboxylase: gadl1 (102682521), csad (102697676).
3-Aminopropanal => beta-Alanine. 3-Aminopropanal + NAD+ + H2O <=> beta-Alanine + NADH + H+ (R00904, EC 1.2.1.3). Catalysed by aldehyde dehydrogenase (NAD+): aldh2 (102682944), 102686241, 102686446.
Pantetheine 4'-phosphate <=> Dephospho-CoA. Dephospho-CoA + H2O <=> Pantetheine 4'-phosphate + AMP (R03036, EC 3.6.1.9). Catalysed by ectonucleotide pyrophosphatase/phosphodiesterase family member 1/3: 102687779, enpp1 (102690047).
CoA + Apo-[acyl-carrier protein] => Acyl-carrier protein + Adenosine 3',5'-bisphosphate. CoA + Apo-[acyl-carrier protein] <=> Adenosine 3',5'-bisphosphate + Acyl-carrier protein (R01625, EC 2.7.8.-). Catalysed by 4'-phosphopantetheinyl transferase: aasdhppt (102686195).
Pantetheine => Pantetheine 4'-phosphate. ATP + Pantetheine <=> ADP + Pantetheine 4'-phosphate (R02971, EC 2.7.1.33). Catalysed by type II pantothenate kinase: 102686819, pank1a, pank2.
N-((R)-Pantothenoyl)-L-cysteine => (R)-4'-Phosphopantothenoyl-L-cysteine. ATP + N-((R)-Pantothenoyl)-L-cysteine <=> ADP + (R)-4'-Phosphopantothenoyl-L-cysteine (R04391, EC 2.7.1.33). Catalysed by type II pantothenate kinase: 102686819, pank1a, pank2.

Modules complete in this genome
Pyrimidine degradation, uracil => beta-alanine, thymine => 3-aminoisobutanoate (M00046)
Coenzyme A biosynthesis, pantothenate => CoA (M00120)
